# Cell cycle organisation > mitosis and meiosis > meiotic recombination > meiotic crossover > class I interference-sensitive crossover pathway > DNA helicase (RCK/MER3)

Organism: Tripterygium wilfordii
Source: MapMan bin assignment (PLAZA 5.0)

Genes assigned to this bin (1):
- TWI36G1299

Identifier: 13.3.5.5.1.1
Parent bin: Cell cycle organisation > mitosis and meiosis > meiotic recombination > meiotic crossover > class I interference-sensitive crossover pathway
